EMBL GEMs Oceanobacter kriegii DSM 6294: Phosphate and sulfur
Organism: Oceanobacter kriegii DSM 6294
4 reactions and 1 gene.
The model file names no subsystems; reactions are grouped by the subsystem or pathway that their identifiers have in BiGG, VMH, KEGG or MetaCyc, so a group may be only a fragment of its pathway.

1. FMN dependent monooxygenase  butanesulfonate
   O2 + Butanesulfonate + Flavin mononucleotide reduced -> Butanal + FMN + H+ + H2O + Sulfite  (cytosol)

2. Sulfite reductase  NADPH2, EC 1.8.1.2
   4 H+ + 3 NADPH + Sulfite -> 3 H2O + Hydrogen sulfide + 3 NADP+  (cytosol)
   Genes: WP_051219249.1

3. FMN dependent monooxygenase  hexanesulfonate
   O2 + Flavin mononucleotide reduced + Hexanesulfonate -> FMN + H+ + H2O + Sulfite + Hexanal  (cytosol)

4. FMN dependent monooxygenase  taurine
   O2 + Taurine + Flavin mononucleotide reduced -> FMN + H+ + H2O + Sulfite + Aminoacetaldehyde  (cytosol)